Organism: Thermanaerosceptrum fracticalcis DRI-13, genome GCF_000746025.2 (Clostridia); 6 of 37 orthologous groups of one pathway present.

- FlgN, Flagellar biosynthesis/type III secretory pathway chaperone FlgN (COG3418): BR63_RS11730 (WP_034420355.1, 162 aa)
- MltE, Lytic murein transglycosylase or regulatory protein (may contain LysM/invasin domain), includes type III secretion system proteins IagB/IpgF/YsaH (COG0741): BR63_RS00115 (WP_034424465.1, 188 aa), BR63_RS07415 (WP_051965764.1, 201 aa)
- SctL, Flagellar biosynthesis/Type III secretion system stator protein FliH/YscL/OrgB/HrpE, SctL family (COG1317): BR63_RS05280 (WP_051965357.1, 243 aa)
- SctN, Flagellar biosynthesis/Type III secretion system ATPase FliI/YscN/InvC/EscN, SctN family (COG1157): BR63_RS05275 (WP_051965358.1, 438 aa)
- SctQ, Flagellar biosynthesis/Type III secretion system protein FliN/YscQ/SpaO/HrcQ, SctQ family (COG1886): BR63_RS05215 (WP_207724796.1, 371 aa)
- YlqH, Type III secretion system substrate exporter, FlhB-like (COG2257): BR63_RS05485 (WP_034424161.1, 95 aa)
Not found in this genome: LcrH (COG6021), LcrQ (COG6030), SctA (COG6009), SctB (COG6010), SctD (COG6011), SctE (COG5613), SctF (COG6012), SctG (COG3126), SctI (COG6013), SctJ (COG4669), SctK (COG6014), SctO (COG6015), SctP (COG6016), SctR (COG4790), SctS (COG4794), SctT (COG4791), SctU (COG4792), SctV (COG4789), SctW (COG6017), SycN (COG6023), TyeA (COG6024), YopE (COG6025), YopH (COG5599), YopM (COG4886), YopP (COG6026), YopR (COG6028), YopT (COG6029), YscB (COG6020), YscE (COG6019), YscG (COG6018), YscX (COG6022)

Pathway or system: Type III secretion system.
